A KEGG organism pathway
Organism: Gallionella capsiferriformans (Prokaryotes > Bacteria > Betaproteobacteria > Gallionella)
Derived from the reference map by orthology, which does not show that the pathway is active here.

Interactions and regulation (reference wiring, genes placed by orthology)
- Orthophosphate is linked to Galf_2499 [phoR] (relation type not given).
- Galf_2499 [phoR] activates Galf_2500 [phoB] by phosphorylation.
- Potassium cation activates Galf_2441 [kdpD].
- Galf_2441 [kdpD] activates Galf_2440 [kdpE] by phosphorylation.
- Galf_1133 [glnD] activates Galf_0838 [glnB] group (Galf_0838 [glnB], Galf_0859 [glnB], Galf_0929 [glnB], Galf_1693 [glnB], Galf_2184 [glnB]).
- Galf_0838 [glnB] group activates Galf_0053 [glnL].
- Galf_0053 [glnL] activates Galf_0054 [glnG] by phosphorylation.
- Galf_0054 [glnG] induces expression of Galf_0051 [glnA].
- Nitrogen is linked to Galf_0053 [glnL] and Galf_0026 [ntrY] (relation type not given).
- Galf_0026 [ntrY] activates Galf_0027 [ntrX] by phosphorylation.
- Galf_0369 [pilS] activates the complex of Galf_0370 [pilR] + Galf_0280 [rpoN] by phosphorylation.
- The complex of Galf_0370 [pilR] + Galf_0280 [rpoN] induces expression of Galf_2551 [pilA].
- Galf_1656 [glrK] activates the complex of Galf_1658 [glrR] + Galf_0280 [rpoN] by phosphorylation.
- The complex of Galf_0984 [cheA] group (Galf_0984 [cheA], Galf_1018 [cheA], Galf_1021 [cheA], Galf_1973 [cheA]) + Galf_0774 [aer] group (Galf_0774 [aer], Galf_1011 [aer], Galf_2093 [aer], Galf_0015 [mcp], Galf_0075 [mcp], Galf_0090 [mcp], Galf_0594 [mcp], Galf_1010 [mcp], Galf_1013 [mcp], Galf_1019 [mcp], Galf_1023 [mcp], Galf_1314 [mcp], Galf_1881 [mcp], Galf_1972 [mcp], Galf_1975 [mcp], Galf_2730 [mcp], Galf_2731 [mcp], Galf_2782 [mcp]) + Galf_1022 [cheW]/Galf_1971 [cheW] activates Galf_0982 [cheY] group (Galf_0982 [cheY], Galf_1016 [cheY], Galf_1020 [cheY], Galf_1775 [cheY], Galf_1976 [cheY], Galf_2224 [cheY]), Galf_1026 [cheB] group (Galf_1026 [cheB], Galf_1964 [cheB], Galf_0116 [cheBR], Galf_1379 [cheBR]) and Galf_0979 [cheV] group (Galf_0979 [cheV], Galf_0980 [cheV], Galf_1014 [cheV], Galf_1015 [cheV]) by phosphorylation.
- Galf_1026 [cheB] group inhibits Galf_0774 [aer] group by demethylation.
- Galf_1024 [cheR] group (Galf_1024 [cheR], Galf_1966 [cheR], Galf_0116 [cheBR], Galf_1379 [cheBR]) activates Galf_0774 [aer] group by methylation.
- Galf_2535 [algZ] activates Galf_2534 [algR] by phosphorylation.
- Galf_2288 [rpfG] acts indirectly on Galf_0280 [rpoN].
- Galf_2074 [regB] activates Galf_2075 [regA]/Galf_2321 [regA] by phosphorylation.
- Galf_2075 [regA]/Galf_2321 [regA] induces expression of Galf_0299 [CYC] group (Galf_0299 [CYC], Galf_0300 [CYC], Galf_1752 [CYC], Galf_2005 [CYC], Galf_2084 [CYC]), Galf_0260 [ccoN], Galf_0261 [ccoO], Galf_0263 [ccoP], Galf_2393 [cydA], Galf_2392 [cydB] and Galf_2391 [cydX].
- Galf_1028 [hsbR] inhibits Galf_1027 [hsbA] by phosphorylation.
- Galf_1027 [hsbA] inhibits Galf_1038 [flgM].
- Galf_1038 [flgM] inhibits Galf_1034 [fliA].

Genes
- Galf_2499: histidine kinase [K07636; EC 2.7.13.3]
- Galf_2500: two component transcriptional regulator PhoB, winged helix family [K07657]
- Galf_2281: phosphate ABC transporter, periplasmic phosphate-binding protein [K02040]
- Galf_1188: protease Do [K04771; EC 3.4.21.107]
- Galf_0701: outer membrane efflux protein [K07796]
- Galf_1357: outer membrane efflux protein [K07796]
- Galf_2714: outer membrane efflux protein [K07796]
- Galf_0702: efflux transporter, RND family, MFP subunit [K07798]
- Galf_1356: efflux transporter, RND family, MFP subunit [K07798]
- Galf_2715: efflux transporter, RND family, MFP subunit [K07798]
- Galf_0703: heavy metal efflux pump, CzcA family [K07787]
- Galf_1355: heavy metal efflux pump, CzcA family [K07787]
- Galf_2716: heavy metal efflux pump, CzcA family [K07787]
- Galf_1006: flagellar transcriptional activator [K02403]
- Galf_1007: flagellar transcriptional activator FlhC [K02402]
- Galf_1079: flagellin domain protein [K02406]
- Galf_1034: RNA polymerase, sigma 28 subunit, FliA/WhiG [K02405]
- Galf_1008: MotA/TolQ/ExbB proton channel [K02556]
- Galf_1035: MotA/TolQ/ExbB proton channel [K02556]
- Galf_2441: integral membrane sensor signal transduction histidine kinase [K07646; EC 2.7.13.3]
- Galf_2440: two component transcriptional regulator, winged helix family [K07667]
- Galf_0001: chromosomal replication initiator protein DnaA [K02313]
- Galf_0004: HpcH/HpaI aldolase [K01644; EC 4.1.3.34]
- Galf_0006: Citryl-CoA lyase [K01644; EC 4.1.3.34]
- Galf_0008: HpcH/HpaI aldolase [K01644; EC 4.1.3.34]
- Galf_2535: signal transduction histidine kinase, LytS [K08082; EC 2.7.13.3]
- Galf_2534: two component transcriptional regulator, LytTR family [K08083]
- Galf_1103: two component transcriptional regulator, LuxR family [K07689]
- Galf_2061: two component transcriptional regulator, LuxR family [K07689]
- Galf_1575: Spore coat protein U [K27078]
- Galf_1578: Spore coat protein U [K27078]
- Galf_1577: Pili assembly chaperone, N-terminal [K07346]
- Galf_1576: fimbrial biogenesis outer membrane usher protein [K07347]
- Galf_1133: UTP-GlnB uridylyltransferase, GlnD [K00990; EC 2.7.7.59]
- Galf_0838: nitrogen regulatory protein P-II [K04751]
- Galf_0859: nitrogen regulatory protein P-II [K04751]
- Galf_0929: nitrogen regulatory protein P-II [K04751]
- Galf_1693: nitrogen regulatory protein P-II [K04751]
- Galf_2184: nitrogen regulatory protein P-II [K04751]
- Galf_0053: signal transduction histidine kinase, nitrogen specific, NtrB [K07708; EC 2.7.13.3]
- Galf_0054: nitrogen metabolism transcriptional regulator, NtrC, Fis Family [K07712]
- Galf_0051: glutamine synthetase, type I [K01915; EC 6.3.1.2]
- Galf_0026: multi-sensor signal transduction histidine kinase [K13598; EC 2.7.13.3]
- Galf_0027: two component transcriptional regulator, Fis family [K13599]
- Galf_2009: two component, sigma54 specific, transcriptional regulator, Fis family [K07713]
- Galf_0369: multi-sensor signal transduction histidine kinase [K02668; EC 2.7.13.3]
- Galf_0370: two component, sigma54 specific, transcriptional regulator, Fis family [K02667]
- Galf_0280: RNA polymerase, sigma 54 subunit, RpoN [K03092]
- Galf_2551: Pilus biogenesis protein tapA precursor, putative [K02650]
- Galf_1656: integral membrane sensor signal transduction histidine kinase [K07711; EC 2.7.13.3]
- Galf_1658: putative two component, sigma54 specific, transcriptional regulator, Fis family [K07715]
- Galf_1024: MCP methyltransferase, CheR-type [K00575; EC 2.1.1.80]
- Galf_1966: MCP methyltransferase, CheR-type [K00575; EC 2.1.1.80]
- Galf_0116: diguanylate cyclase/phosphodiesterase with PAS/PAC sensor(s) [K13924; EC 2.1.1.80, 3.1.1.61]
- Galf_1379: MCP methyltransferase/methylesterase, CheR/CheB with PAS/PAC sensor [K13924; EC 2.1.1.80, 3.1.1.61]
- Galf_0015: methyl-accepting chemotaxis sensory transducer [K03406]
- Galf_0075: methyl-accepting chemotaxis sensory transducer [K03406]
- Galf_0090: methyl-accepting chemotaxis sensory transducer [K03406]
- Galf_0594: methyl-accepting chemotaxis sensory transducer [K03406]
- Galf_1010: methyl-accepting chemotaxis sensory transducer [K03406]
- Galf_1013: methyl-accepting chemotaxis sensory transducer [K03406]
- Galf_1019: methyl-accepting chemotaxis sensory transducer [K03406]
- Galf_1023: methyl-accepting chemotaxis sensory transducer with Pas/Pac sensor [K03406]
- Galf_1314: methyl-accepting chemotaxis sensory transducer with Cache sensor [K03406]
- Galf_1881: methyl-accepting chemotaxis sensory transducer [K03406]
- Galf_1972: methyl-accepting chemotaxis sensory transducer [K03406]
- Galf_1975: methyl-accepting chemotaxis sensory transducer [K03406]
- Galf_2730: methyl-accepting chemotaxis sensory transducer [K03406]
- Galf_2731: methyl-accepting chemotaxis sensory transducer with Pas/Pac sensor [K03406]
- Galf_2782: methyl-accepting chemotaxis sensory transducer [K03406]
- Galf_0774: methyl-accepting chemotaxis sensory transducer with Pas/Pac sensor [K03776]
- Galf_1011: methyl-accepting chemotaxis sensory transducer with Pas/Pac sensor [K03776]
- Galf_2093: methyl-accepting chemotaxis sensory transducer with Pas/Pac sensor [K03776]
- Galf_1022: CheW protein [K03408]
- Galf_1971: CheW protein [K03408]
- Galf_0984: putative CheA signal transduction histidine kinase [K03407; EC 2.7.13.3]
- Galf_1018: CheA signal transduction histidine kinase [K03407; EC 2.7.13.3]
- Galf_1021: CheA signal transduction histidine kinase [K03407; EC 2.7.13.3]
- Galf_1973: CheA signal transduction histidine kinase [K03407; EC 2.7.13.3]
- Galf_0982: response regulator receiver protein [K03413]
- Galf_1016: response regulator receiver protein [K03413]
- Galf_1020: response regulator receiver protein [K03413]
- Galf_1775: response regulator receiver protein [K03413]
- Galf_1976: response regulator receiver protein [K03413]
- Galf_2224: response regulator receiver protein [K03413]
- Galf_1026: response regulator receiver modulated CheB methylesterase [K03412; EC 3.1.1.61, 3.5.1.44]
- Galf_1964: response regulator receiver modulated CheB methylesterase [K03412; EC 3.1.1.61, 3.5.1.44]
- Galf_0979: response regulator receiver modulated CheW protein [K03415]
- Galf_0980: response regulator receiver modulated CheW protein [K03415]
- Galf_1014: response regulator receiver modulated CheW protein [K03415]
- Galf_1015: response regulator receiver modulated CheW protein [K03415]
- Galf_1870: TRAP dicarboxylate transporter, DctP subunit [K11688]
- Galf_1871: Tripartite ATP-independent periplasmic transporter DctQ component [K11689]
- Galf_1872: TRAP dicarboxylate transporter, DctM subunit [K11690]
- Galf_2288: response regulator receiver modulated metal dependent phosphohydrolase [K13815]
- Galf_2602: putative transcriptional regulator, Crp/Fnr family [K10914]
- Galf_2074: integral membrane sensor signal transduction histidine kinase [K15011; EC 2.7.13.3]
- Galf_2075: two component transcriptional regulator, Fis family [K15012]
- Galf_2321: two component transcriptional regulator, Fis family [K15012]
- Galf_0299: cytochrome c class I [K08738]
- Galf_0300: cytochrome c class I [K08738]
- Galf_1752: hypothetical protein [K08738]
- Galf_2005: cytochrome c class I [K08738]
- Galf_2084: cytochrome c class I [K08738]
- Galf_0260: cytochrome c oxidase, cbb3-type, subunit I [K00404; EC 7.1.1.9]
- Galf_0261: cytochrome c oxidase, cbb3-type, subunit II [K00405]
- Galf_0263: cytochrome c class I [K00406]
- Galf_2393: cytochrome bd ubiquinol oxidase subunit I [K00425; EC 7.1.1.7]
- Galf_2392: cytochrome d ubiquinol oxidase, subunit II [K00426; EC 7.1.1.7]
- Galf_2391: cyd operon protein YbgT [K00424; EC 7.1.1.7]
- Galf_1435: type I secretion outer membrane protein, TolC family [K12340]
- Galf_1759: outer membrane efflux protein [K12340]
- Galf_2484: type I secretion outer membrane protein, TolC family [K12340]
- Galf_2852: type I secretion outer membrane protein, TolC family [K12340]
- Galf_1239: protein tyrosine phosphatase [K25307; EC 3.1.3.48]
- Galf_1028: response regulator receiver protein [K20977]
- Galf_1027: anti-anti-sigma factor [K20978]
- Galf_1038: Anti-sigma-28 factor FlgM family protein [K02398]

The pathway described above: Two-component system - Gallionella capsiferriformans
KEGG pathway gca02020
Class: Environmental Information Processing > Signal transduction
